Organism: Rattus norvegicus (translated from human by orthology)
Evidence: text mining, prediction, high-throughput screens or automatic expansion of pathway diagrams; not curated as such by hand

Text-mined or predicted regulation:
A6IGC9 induces transcription of [this gene product] [ExTRI; PMID 11551968]
Gli2 represses transcription of [this gene product] [TFactS, DoRothEA confidence D; PMID 14691458]
Myod1 induces transcription of [this gene product] [ExTRI; PMID 11551968]
Rfxank induces transcription of [this gene product] [ExTRI; PMID 12215433]
Transcription factors without a cited paper, each regulates transcription of [this gene product]: A0A8I5ZMQ8, A6IHU9, Epas1, Esr1, Ets1, Fos, Foxa1, Foxp1, Gata2, Gata3, Hnf4a, Mitf, Runx1, Spi1, Tp53 [PAZAR, DoRothEA confidence D]; A0A8I6APA0, A6K7B1, Elf3, Etv6, Gata6, Ncoa2, Ncoa3, Nr1h2, Pax8, Prox1, Sox13, Tfap2a [ReMap, DoRothEA confidence D]; Egr1 [HOCOMOCO, PAZAR, DoRothEA confidence C]; Tfap2c [PAZAR, ReMap, DoRothEA confidence B]

Target: Atp9a
Identifier: A0A8I6GI47